L-isoleucine biosynthesis in Streptomyces rubellomurinus

Class: Amino-acid biosynthesis. Proteins placed by automatic annotation (unreviewed entries).

Sub-pathway: 2-oxobutanoate from pyruvate
Step 1 of 3: (R)-citramalate synthase (EC 2.3.3.21). Genes: VM95_35140 (A0A0F2T8T9)
  pyruvate + acetyl-CoA + H2O = (3R)-citramalate + CoA + H(+) [RHEA:19045]

Sub-pathway: L-isoleucine from 2-oxobutanoate
Step 1 of 4: acetolactate synthase (EC 2.2.1.6). Genes: VM95_35175 (A0A0F2T4P4)
  2 pyruvate + H(+) = (2S)-2-acetolactate + CO2 [RHEA:25249]
Step 2 of 4: ketol-acid reductoisomerase (NADP(+)) (EC 1.1.1.86); ketol-acid reductoisomerase [NAD(P)(+)] (EC 1.1.1.383). Genes: ilvC (VM95_35170, A0A0F2T8U4)
  (2R)-2,3-dihydroxy-3-methylbutanoate + NADP(+) = (2S)-2-acetolactate + NADPH + H(+) [RHEA:22068]
  (2R,3R)-2,3-dihydroxy-3-methylpentanoate + NADP(+) = (S)-2-ethyl-2-hydroxy-3-oxobutanoate + NADPH + H(+) [RHEA:13493]
Step 3 of 4: dihydroxy-acid dehydratase (EC 4.2.1.9). Genes: ilvD (VM95_21180, A0A0F2TBC0)
  (2R)-2,3-dihydroxy-3-methylbutanoate = 3-methyl-2-oxobutanoate + H2O [RHEA:24809]
  (2R,3R)-2,3-dihydroxy-3-methylpentanoate = (S)-3-methyl-2-oxopentanoate + H2O [RHEA:27694]
Step 4 of 4: branched-chain-amino-acid transaminase (EC 2.6.1.42). Genes: VM95_35145 (A0A0F2T4N9)
  L-leucine + 2-oxoglutarate = 4-methyl-2-oxopentanoate + L-glutamate [RHEA:18321]
  L-valine + 2-oxoglutarate = 3-methyl-2-oxobutanoate + L-glutamate [RHEA:24813]
  L-isoleucine + 2-oxoglutarate = (S)-3-methyl-2-oxopentanoate + L-glutamate [RHEA:24801]

Not placed at a step:
Other members. Genes: VM95_30940 (A0A0F2T8R3)
